# Efferocytosis - Halopseudomonas sp. SMJS2
KEGG pathway hasm04148
Organism: Halopseudomonas sp. SMJS2 (Prokaryotes > Bacteria > other Gammaproteobacteria > Halopseudomonas)
The steps and any description are KEGG's general ones. This genome's genes are matched to them by orthology.
Class: Cellular Processes > Transport and catabolism

[Genes]
  QAO71_13740: type III PLP-dependent enzyme [K01581; EC 4.1.1.17]
  petA (QAO71_13370): (GenBank) ubiquinol-cytochrome c reductase iron-sulfur subunit [K00411; EC 7.1.1.8]
